Organism: Phallusia mammillata. Proteins placed by automatic annotation (unreviewed entries).

Sub-pathway: (S)-lactate from pyruvate
Step 1 of 1: L-lactate dehydrogenase (EC 1.1.1.27). Genes: Ldhb (A0A6F9DJT9)
  (S)-lactate + NAD(+) = pyruvate + NADH + H(+) [RHEA:23444]

Pathway: pyruvate fermentation to lactate (fermentation) in Phallusia mammillata.
